Sulfur relay system - Nostocales cyanobacterium HT-58-2
KEGG pathway ncn04122
Organism: Nostocales cyanobacterium HT-58-2 (Prokaryotes > Bacteria > Cyanobacteriota > unclassified Nostocales)
The steps and any description are KEGG's general ones. This genome's genes are matched to them by orthology.
Class: Genetic Information Processing > Folding, sorting and degradation

Ubiquitin and ubiquitin-like proteins (Ubls) are signalling messengers that control many cellular functions, such as cell proliferation, apoptosis, and DNA repair. It is suggested that Ub-protein modification evolved from prokaryotic sulfurtransfer systems. Molybdenum cofactor (Moco) and thiamin are sulfur-containing cofactors whose biosynthesis includes a key sulfur transfer step that uses unique sulfur carrier proteins, MoaD and ThiS. Ubiquitin, MoaD, and ThiS are all structurally related proteins whose C-termini are activated through adenylation by homologous E1-like enzymes. s2T biosynthesis may share similar chemistry with Moco and thiamin synthesis. In Saccharomyces cerevisiae, Urm1 and Uba4 function as part of a ubl protein conjugation system, though they have sequence homology to bacterial sulfur-transfer enzymes and the ability to function in sulfur transfer.

Interactions and regulation (reference wiring, genes placed by orthology)
* BZZ01_18365 [iscS]/BZZ01_20265 [iscS]/BZZ01_25850 [iscS] activates BZZ01_05685 [TST]/BZZ01_20855 [TST].
* BZZ01_00645 [moaD]/BZZ01_00655 [moaD] binds BZZ01_19115 [moeZR].
* BZZ01_00645 [moaD]/BZZ01_00655 [moaD] activates BZZ01_07925 [MOCS2B].
* BZZ01_18365 [iscS]/BZZ01_20265 [iscS]/BZZ01_25850 [iscS] activates BZZ01_19115 [moeZR].

Genes
* BZZ01_18365: cysteine desulfurase [K04487; EC 2.8.1.7]
* BZZ01_20265: cysteine desulfurase NifS [K04487; EC 2.8.1.7]
* BZZ01_25850: IscS subfamily cysteine desulfurase [K04487; EC 2.8.1.7]
* BZZ01_05685: thiosulfate sulfurtransferase [K01011; EC 2.8.1.1, 2.8.1.2]
* BZZ01_20855: sulfurtransferase [K01011; EC 2.8.1.1, 2.8.1.2]
* BZZ01_07555: tRNA 2-thiouridine(34) synthase MnmA [K00566; EC 2.8.1.13]
* BZZ01_07925: molybdopterin synthase [K03635; EC 2.8.1.12]
* BZZ01_18865: cyclic pyranopterin phosphate synthase MoaA [K03639; EC 4.1.99.22]
* BZZ01_00645: molybdopterin synthase sulfur carrier subunit [K03636]
* BZZ01_00655: molybdopterin synthase sulfur carrier subunit [K03636]
* BZZ01_19115: molybdenum cofactor biosynthesis protein MoeB [K21147; EC 2.7.7.80, 2.7.7.-, 2.8.1.11, 2.8.1.-]
* BZZ01_24225: molybdenum cofactor biosynthesis protein
